L-lysine degradation via saccharopine pathway in Pseudorhizobium banfieldiae

Class: Amino-acid degradation. Proteins placed by automatic annotation (unreviewed entries).

Sub-pathway: glutaryl-CoA from L-lysine
Step 6 of 6: dihydrolipoyllysine-residue succinyltransferase (EC 2.3.1.61). Genes: sucB (NT26_3488, L0NJH1)
  N(6)-[(R)-dihydrolipoyl]-L-lysyl-[protein] + succinyl-CoA = N(6)-[(R)-S(8)-succinyldihydrolipoyl]-L-lysyl-[protein] + CoA [RHEA:15213]
